AGORA2 Enterococcus faecalis ERR2221313: Pyrimidine catabolism
Organism: Enterococcus faecalis ERR2221313
15 reactions and 10 genes.

reaction | equation | compartment | EC | gene rule | PMID
Cytosine Deaminase | cytosine + Water + proton → Ammonium + uracil | cytosol | 3.5.4.1 | ERR2221313.contigs.RAST.CDS.920 or ERR2221313.contigs.RAST.CDS.932 or ERR2221313.contigs.RAST.CDS.88 or ERR2221313.contigs.RAST.CDS.87 | -
Pyrimidine-Nucleoside Phosphorylase (Uracil) | hydrogenphosphate + Uridine ⇌ alpha-D-Ribose 1-phosphate + uracil | cytosol | 2.4.2.2, 2.4.2.3 | ERR2221313.contigs.RAST.CDS.1943 | -
pyrimidine nucleoside phosphorylase cytosine | cytosine + alpha-D-Ribose 1-phosphate ⇌ Cytidine + hydrogenphosphate | cytosol | 2.4.2.2 | ERR2221313.contigs.RAST.CDS.1943 | -
Cytidine Deaminase | Cytidine + Water + proton → Ammonium + Uridine | cytosol | 3.5.4.5 | ERR2221313.contigs.RAST.CDS.1941 | -
DCMP Deaminase | dCMP + Water + proton ⇌ dUMP + Ammonium | cytosol | 3.5.4.12 | ERR2221313.contigs.RAST.CDS.2684 | -
5-Nucleotidase (dUMP) | dUMP + Water → Deoxyuridine + hydrogenphosphate | cytosol | 3.1.3.5, 3.1.3.89 | ERR2221313.contigs.RAST.CDS.2019 | -
Dihydropyrimidinase (5, 6-Dihydrouracil) | 5,6-dihydrouracil + Water → N-carbamoyl-beta-alaninate + proton | cytosol | 3.5.2.2 | ERR2221313.contigs.RAST.CDS.1280 | -
Dihydropyrimidinase (Dihydrothymine) | 5,6-dihydrothymine + Water → 3-Ureidoisobutyrate + proton | cytosol | 3.5.2.2 | ERR2221313.contigs.RAST.CDS.1280 | -
DUTP Diphosphatase | dUTP + Water → dUMP + proton + Diphosphate | cytosol | 3.6.1.-, 3.6.1.23, 3.6.1.9 | ERR2221313.contigs.RAST.CDS.2037 | -
5-Methylcytosine aminohydrolase | 5-Methylcytosine + Water + proton → Ammonium + Thymine | cytosol | 3.5.4.1 | ERR2221313.contigs.RAST.CDS.88 or ERR2221313.contigs.RAST.CDS.87 or ERR2221313.contigs.RAST.CDS.932 or ERR2221313.contigs.RAST.CDS.920 | -
5-Nucleotidase (UMP) | Water + UMP → hydrogenphosphate + Uridine | cytosol | 3.1.3.5 | ERR2221313.contigs.RAST.CDS.2019 | -
5-Nucleotidase (dCMP) | dCMP + Water → Deoxycytidine + hydrogenphosphate | cytosol | 3.1.3.5, 3.1.3.89 | ERR2221313.contigs.RAST.CDS.2019 | -
Deoxycytidine Deaminase | Deoxycytidine + Water + proton → Deoxyuridine + Ammonium | cytosol | 3.5.4.5 | ERR2221313.contigs.RAST.CDS.1941 | -
5-Nucleotidase (CMP) | CMP + Water → Cytidine + hydrogenphosphate | cytosol | 3.1.3.5, 3.1.3.91 | ERR2221313.contigs.RAST.CDS.2019 | -
5-Nucleotidase (dTMP) | dTMP + Water → hydrogenphosphate + Thymidine | cytosol | 3.1.3.35, 3.1.3.5, 3.1.3.89 | ERR2221313.contigs.RAST.CDS.2019 | -